Organism: Acer truncatum
Source: MapMan bin assignment (PLAZA 5.0)

Genes assigned to this bin (1):
- Atru.chr6.2505

MapMan bin: Cellular respiration > oxidative phosphorylation > cytochrome c reductase complex > component cytochrome c1
Identifier: 2.4.3.2
Parent bin: Cellular respiration > oxidative phosphorylation > cytochrome c reductase complex
